MapMan bin: Phytohormone action > abscisic acid > transport > abscisic acid transporter (AIT)
Species: Solanum tuberosum
Database: MapMan bin assignment (PLAZA 5.0)
Identifier: 11.1.4.1
Parent bin: Phytohormone action > abscisic acid > transport

Genes assigned to this bin (4):
LOC102578808, LOC102581856, LOC102598131, PGSC0003DMG400017620
